Fatty acid synthesis in Lautropia mirabilis ATCC 51599
Subsystem of AGORA2 Lautropia mirabilis ATCC 51599, a genome-scale metabolic model of Lautropia mirabilis ATCC 51599, version 2.01. It holds 111 reactions and 11 genes.
Reactions are grouped by the subsystem they have in other AGORA2 strains.

1. enoyl-[acyl-carrier-protein] reductase (NADH) (n-C10:0), EC 1.3.1.9
   proton + Nicotinamide adenine dinucleotide - reduced + trans-Dec-2-enoyl-[acyl-carrier protein] → Decanoyl-ACP (n-C10:0ACP) + Nicotinamide adenine dinucleotide  (cytoplasm)
   Genes: g.3587.peg.1841

2. 3-oxoacyl-[acyl-carrier-protein] synthase (n-C12:0), EC 2.3.1.41
   Decanoyl-ACP (n-C10:0ACP) + proton + Malonyl-[acyl-carrier protein] → 3-Oxododecanoyl-[acyl-carrier protein] + acyl carrier protein + Carbon dioxide  (cytoplasm)
   Genes: (g.3587.peg.2238 and g.3587.peg.2579) or g.3587.peg.1011

3. 3-oxoacyl-[acyl-carrier-protein] reductase (n-C12:0), EC 1.1.1.100
   3-Oxododecanoyl-[acyl-carrier protein] + proton + Nicotinamide adenine dinucleotide phosphate - reduced ⇌ (R)-3-Hydroxydodecanoyl-[acyl-carrier protein] + Nicotinamide adenine dinucleotide phosphate  (cytoplasm)
   Genes: g.3587.peg.2120 or g.3587.peg.271 or g.3587.peg.1559

4. Fatty-acyl-ACP synthase (n-C14:0ACP), reversed
   acyl carrier protein + Carbon dioxide + Water + Myristoyl-ACP (n-C14:0ACP) + 2 Nicotinamide adenine dinucleotide phosphate → Dodecanoyl-ACP (n-C12:0ACP) + 3 proton + Malonyl-[acyl-carrier protein] + 2 Nicotinamide adenine dinucleotide phosphate - reduced  (cytoplasm)

5. 3-oxoacyl-[acyl-carrier-protein] synthase (n-C14:0), EC 2.3.1.41
   Dodecanoyl-ACP (n-C12:0ACP) + proton + Malonyl-[acyl-carrier protein] → 3-Oxotetradecanoyl-[acyl-carrier protein] + acyl carrier protein + Carbon dioxide  (cytoplasm)
   Genes: (g.3587.peg.2579 and g.3587.peg.2238) or g.3587.peg.1011

6. 3-oxoacyl-[acyl-carrier-protein] reductase (n-C14:0), EC 1.1.1.100
   3-Oxotetradecanoyl-[acyl-carrier protein] + proton + Nicotinamide adenine dinucleotide phosphate - reduced ⇌ (R)-3-Hydroxytetradecanoyl-[acyl-carrier protein] + Nicotinamide adenine dinucleotide phosphate  (cytoplasm)
   Genes: g.3587.peg.271 or g.3587.peg.2120 or g.3587.peg.1559

7. 3-oxoacyl-[acyl-carrier-protein] synthase (n-C10:0), EC 2.3.1.41
   proton + Malonyl-[acyl-carrier protein] + Octanoyl-ACP (n-C8:0ACP) → 3-Oxodecanoyl-[acyl-carrier protein] + acyl carrier protein + Carbon dioxide  (cytoplasm)
   Genes: (g.3587.peg.2579 and g.3587.peg.2238) or g.3587.peg.1011

8. 3-oxoacyl-[acyl-carrier-protein] reductase (n-C10:0), EC 1.1.1.100
   3-Oxodecanoyl-[acyl-carrier protein] + proton + Nicotinamide adenine dinucleotide phosphate - reduced ⇌ (R)-3-Hydroxydecanoyl-[acyl-carrier protein] + Nicotinamide adenine dinucleotide phosphate  (cytoplasm)
   Genes: g.3587.peg.1559 or g.3587.peg.271 or g.3587.peg.2120

9. 10-methyl-undecanoyl-ACPmalonyl-[acyl-carrier-protein] C-acyltransferase (decarboxylating), EC 2.3.1.41
   10-methyl-undecanoyl-ACP + proton + Malonyl-[acyl-carrier protein] → 12-methyl-3-oxo-tridecanoyl-ACP + acyl carrier protein + Carbon dioxide  (cytoplasm)
   Genes: g.3587.peg.2579 and g.3587.peg.2238

10. 12-methyl-3-oxo-tridecanoyl-ACPNADP+ oxidoreductase, EC 1.1.1.100
   12-methyl-3-oxo-tridecanoyl-ACP + proton + Nicotinamide adenine dinucleotide phosphate - reduced ⇌ 12-methyl-3-hydroxy-tridecanoyl-ACP + Nicotinamide adenine dinucleotide phosphate  (cytoplasm)
   Genes: g.3587.peg.1559 or g.3587.peg.2120 or g.3587.peg.271

11. 10-methyl-dodecanoyl-ACPmalonyl-[acyl-carrier-protein] C-acyltransferase (decarboxylating), EC 2.3.1.41
   10-methyl-dodecanoyl-ACP + proton + Malonyl-[acyl-carrier protein] → 12-methyl-3-oxo-tetra-decanoyl-ACP + acyl carrier protein + Carbon dioxide  (cytoplasm)
   Genes: g.3587.peg.2238 and g.3587.peg.2579

12. 12-methyl-3-oxo-tetra-decanoyl-ACPNADP+ oxidoreductase, EC 1.1.1.100
   12-methyl-3-oxo-tetra-decanoyl-ACP + proton + Nicotinamide adenine dinucleotide phosphate - reduced ⇌ 12-methyl-3-hydroxy-tetra-decanoyl-ACP + Nicotinamide adenine dinucleotide phosphate  (cytoplasm)
   Genes: g.3587.peg.271 or g.3587.peg.2120 or g.3587.peg.1559

13. 12-methyl-3-hydroxy-tetra-decanoyl-ACP hydro-lyase, EC 4.2.1.59
   12-methyl-3-hydroxy-tetra-decanoyl-ACP → 12-methyl-trans-tetra-dec-2-enoyl-ACP + Water  (cytoplasm)

14. 12-methyl-trans-tetra-dec-2-enoyl-ACPNAD+ oxidoreductase (A-specific), EC 1.3.1.9
   12-methyl-trans-tetra-dec-2-enoyl-ACP + proton + Nicotinamide adenine dinucleotide - reduced → 12-methyl-tetra-decanoyl-ACP + Nicotinamide adenine dinucleotide  (cytoplasm)
   Genes: g.3587.peg.1841

15. 12-methyl-tetra-decanoyl-ACPmalonyl-[acyl-carrier-protein] C-acyltransferase (decarboxylating), EC 2.3.1.41
   12-methyl-tetra-decanoyl-ACP + proton + Malonyl-[acyl-carrier protein] → 14-methyl-3-oxo-hexa-decanoyl-ACP + acyl carrier protein + Carbon dioxide  (cytoplasm)
   Genes: g.3587.peg.2579 and g.3587.peg.2238

16. 14-methyl-3-oxo-hexa-decanoyl-ACPNADP+ oxidoreductase, EC 1.1.1.100
   14-methyl-3-oxo-hexa-decanoyl-ACP + proton + Nicotinamide adenine dinucleotide phosphate - reduced ⇌ 14-methyl-3-hydroxy-hexa-decanoyl-ACP + Nicotinamide adenine dinucleotide phosphate  (cytoplasm)
   Genes: g.3587.peg.1559 or g.3587.peg.271 or g.3587.peg.2120

17. 14-methyl-3-hydroxy-hexa-decanoyl-ACP hydro-lyase, EC 4.2.1.59
   14-methyl-3-hydroxy-hexa-decanoyl-ACP → 14-methyl-trans-hexa-dec-2-enoyl-ACP + Water  (cytoplasm)

18. 14-methyl-trans-hexa-dec-2-enoyl-ACPNAD+ oxidoreductase (A-specific), EC 1.3.1.9
   14-methyl-trans-hexa-dec-2-enoyl-ACP + proton + Nicotinamide adenine dinucleotide - reduced → 14-methyl-hexa-decanoyl-ACP + Nicotinamide adenine dinucleotide  (cytoplasm)
   Genes: g.3587.peg.1841

19. 11-methyl-dodecanoyl-ACPmalonyl-[acyl-carrier-protein] C-acyltransferase (decarboxylating), EC 2.3.1.41
   11-methyl-dodecanoyl-ACP + proton + Malonyl-[acyl-carrier protein] → 13-methyl-3-oxo-tetra-decanoyl-ACP + acyl carrier protein + Carbon dioxide  (cytoplasm)
   Genes: g.3587.peg.2579 and g.3587.peg.2238

20. 13-methyl-3-oxo-tetra-decanoyl-ACPNADP+ oxidoreductase, EC 1.1.1.100
   13-methyl-3-oxo-tetra-decanoyl-ACP + proton + Nicotinamide adenine dinucleotide phosphate - reduced ⇌ 13-methyl-3-hydroxy-tetra-decanoyl-ACP + Nicotinamide adenine dinucleotide phosphate  (cytoplasm)
   Genes: g.3587.peg.1559 or g.3587.peg.2120 or g.3587.peg.271

21. 13-methyl-3-hydroxy-tetra-decanoyl-ACP hydro-lyase, EC 4.2.1.59
   13-methyl-3-hydroxy-tetra-decanoyl-ACP → 13-methyl-trans-tetra-dec-2-enoyl-ACP + Water  (cytoplasm)

22. 13-methyl-trans-tetra-dec-2-enoyl-ACPNAD+ oxidoreductase (A-specific), EC 1.3.1.9
   13-methyl-trans-tetra-dec-2-enoyl-ACP + proton + Nicotinamide adenine dinucleotide - reduced → 13-methyl-tetra-decanoyl-ACP + Nicotinamide adenine dinucleotide  (cytoplasm)
   Genes: g.3587.peg.1841

23. 13-methyl-tetra-decanoyl-ACPmalonyl-[acyl-carrier-protein] C-acyltransferase (decarboxylating), EC 2.3.1.41
   13-methyl-tetra-decanoyl-ACP + proton + Malonyl-[acyl-carrier protein] → 15-methyl-3-oxo-hexa-decanoyl-ACP + acyl carrier protein + Carbon dioxide  (cytoplasm)
   Genes: g.3587.peg.2238 and g.3587.peg.2579

24. 15-methyl-3-oxo-hexa-decanoyl-ACPNADP+ oxidoreductase, EC 1.1.1.100
   15-methyl-3-oxo-hexa-decanoyl-ACP + proton + Nicotinamide adenine dinucleotide phosphate - reduced ⇌ 15-methyl-3-hydroxy-hexa-decanoyl-ACP + Nicotinamide adenine dinucleotide phosphate  (cytoplasm)
   Genes: g.3587.peg.2120 or g.3587.peg.271 or g.3587.peg.1559

25. 15-methyl-3-hydroxy-hexa-decanoyl-ACP hydro-lyase, EC 4.2.1.59
   15-methyl-3-hydroxy-hexa-decanoyl-ACP → 15-methyl-trans-hexa-dec-2-enoyl-ACP + Water  (cytoplasm)

26. 15-methyl-trans-hexa-dec-2-enoyl-ACPNAD+ oxidoreductase (A-specific), EC 1.3.1.9
   15-methyl-trans-hexa-dec-2-enoyl-ACP + proton + Nicotinamide adenine dinucleotide - reduced → 15-methyl-hexa-decanoyl-ACP + Nicotinamide adenine dinucleotide  (cytoplasm)
   Genes: g.3587.peg.1841

27. 12-methyl-tridecanoyl-ACPmalonyl-[acyl-carrier-protein] C-acyltransferase (decarboxylating), EC 2.3.1.41
   12-methyl-tridecanoyl-ACP + proton + Malonyl-[acyl-carrier protein] → 14-methyl-3-oxo-pentadecanoyl-ACP + acyl carrier protein + Carbon dioxide  (cytoplasm)
   Genes: g.3587.peg.2579 and g.3587.peg.2238

28. 14-methyl-3-oxo-pentadecanoyl-ACPNADP+ oxidoreductase, EC 1.1.1.100
   14-methyl-3-oxo-pentadecanoyl-ACP + proton + Nicotinamide adenine dinucleotide phosphate - reduced ⇌ 14-methyl-3-hydroxy-pentadecanoyl-ACP + Nicotinamide adenine dinucleotide phosphate  (cytoplasm)
   Genes: g.3587.peg.2120 or g.3587.peg.271 or g.3587.peg.1559

29. 3-oxoacyl-[acyl-carrier-protein] synthase (n-C16:0), EC 2.3.1.41
   proton + Malonyl-[acyl-carrier protein] + Myristoyl-ACP (n-C14:0ACP) → 3-Oxohexadecanoyl-[acyl-carrier protein] + acyl carrier protein + Carbon dioxide  (cytoplasm)
   Genes: (g.3587.peg.2579 and g.3587.peg.2238) or g.3587.peg.1011

30. 3-oxoacyl-[acyl-carrier-protein] reductase (n-C16:0), EC 1.1.1.100
   3-Oxohexadecanoyl-[acyl-carrier protein] + proton + Nicotinamide adenine dinucleotide phosphate - reduced ⇌ R-3-hydroxypalmitoyl-[acyl-carrier protein] + Nicotinamide adenine dinucleotide phosphate  (cytoplasm)
   Genes: g.3587.peg.1559 or g.3587.peg.2120 or g.3587.peg.271

31. 3-oxoacyl-[acyl-carrier-protein] synthase (n-C18:0), EC 2.3.1.41
   proton + Malonyl-[acyl-carrier protein] + Palmitoyl-ACP (n-C16:0ACP) → 3-Oxooctadecanoyl-[acyl-carrier protein] + acyl carrier protein + Carbon dioxide  (cytoplasm)
   Genes: g.3587.peg.2238 and g.3587.peg.2579

32. 3-oxoacyl-[acyl-carrier-protein] reductase (n-C18:0), EC 1.1.1.100
   3-Oxooctadecanoyl-[acyl-carrier protein] + proton + Nicotinamide adenine dinucleotide phosphate - reduced ⇌ (R)-3-Hydroxyoctadecanoyl-[acyl-carrier protein] + Nicotinamide adenine dinucleotide phosphate  (cytoplasm)
   Genes: g.3587.peg.1559 or g.3587.peg.271 or g.3587.peg.2120

33. 2-methylpropionyl-ACPmalonyl-[acyl-carrier-protein] C-acyltransferase (decarboxylating), EC 2.3.1.41
   2-methylpropionyl-ACP,isobutyryl-ACP + proton + Malonyl-[acyl-carrier protein] → 4-methyl-3-oxo-pentanoyl-ACP + acyl carrier protein + Carbon dioxide  (cytoplasm)
   Genes: g.3587.peg.2238 and g.3587.peg.2579

34. 4-methyl-3-oxo-pentanoyl-ACPNADP+ oxidoreductase, EC 1.1.1.100
   4-methyl-3-oxo-pentanoyl-ACP + proton + Nicotinamide adenine dinucleotide phosphate - reduced ⇌ 4-methyl-3-hydroxy-pentanoyl-ACP + Nicotinamide adenine dinucleotide phosphate  (cytoplasm)
   Genes: g.3587.peg.2120 or g.3587.peg.271 or g.3587.peg.1559

35. 3-methylbutanoyl-ACPmalonyl-[acyl-carrier-protein] C-acyltransferase (decarboxylating), EC 2.3.1.41
   3-methylbutanoyl-ACP,isovaleryl-ACP + proton + Malonyl-[acyl-carrier protein] → 5-methyl-3-oxo-hexanoyl-ACP + acyl carrier protein + Carbon dioxide  (cytoplasm)
   Genes: g.3587.peg.2238 and g.3587.peg.2579

36. 5-methyl-3-oxo-hexanoyl-ACPNADP+ oxidoreductase, EC 1.1.1.100
   5-methyl-3-oxo-hexanoyl-ACP + proton + Nicotinamide adenine dinucleotide phosphate - reduced ⇌ 5-methyl-3-hydroxy-hexanoyl-ACP + Nicotinamide adenine dinucleotide phosphate  (cytoplasm)
   Genes: g.3587.peg.1559 or g.3587.peg.271 or g.3587.peg.2120

37. 5-methyl-3-hydroxy-hexanoyl-ACP hydro-lyase, EC 4.2.1.59
   5-methyl-3-hydroxy-hexanoyl-ACP → 5-methyl-trans-hex-2-enoyl-ACP + Water  (cytoplasm)

38. 5-methyl-trans-hex-2-enoyl-ACPNAD+ oxidoreductase (A-specific), EC 1.3.1.9
   5-methyl-trans-hex-2-enoyl-ACP + proton + Nicotinamide adenine dinucleotide - reduced → 5-methyl-hexanoyl-ACP + Nicotinamide adenine dinucleotide  (cytoplasm)
   Genes: g.3587.peg.1841

39. 5-methyl-hexanoyl-ACPmalonyl-[acyl-carrier-protein] C-acyltransferase (decarboxylating), EC 2.3.1.41
   5-methyl-hexanoyl-ACP + proton + Malonyl-[acyl-carrier protein] → 7-methyl-3-oxo-octanoyl-ACP + acyl carrier protein + Carbon dioxide  (cytoplasm)
   Genes: g.3587.peg.2579 and g.3587.peg.2238

40. 7-methyl-3-oxo-octanoyl-ACPNADP+ oxidoreductase, EC 1.1.1.100
   7-methyl-3-oxo-octanoyl-ACP + proton + Nicotinamide adenine dinucleotide phosphate - reduced ⇌ 7-methyl-3-hydroxy-octanoyl-ACP + Nicotinamide adenine dinucleotide phosphate  (cytoplasm)
   Genes: g.3587.peg.1559 or g.3587.peg.2120 or g.3587.peg.271

41. 7-methyl-3-hydroxy-octanoyl-ACP hydro-lyase, EC 4.2.1.59
   7-methyl-3-hydroxy-octanoyl-ACP → 7-methyl-trans-oct-2-enoyl-ACP + Water  (cytoplasm)

42. 7-methyl-trans-oct-2-enoyl-ACPNAD+ oxidoreductase (A-specific), EC 1.3.1.9
   7-methyl-trans-oct-2-enoyl-ACP + proton + Nicotinamide adenine dinucleotide - reduced → 7-methyl-octanoyl-ACP + Nicotinamide adenine dinucleotide  (cytoplasm)
   Genes: g.3587.peg.1841

43. 7-methyl-octanoyl-ACPmalonyl-[acyl-carrier-protein] C-acyltransferase (decarboxylating), EC 2.3.1.41
   7-methyl-octanoyl-ACP + proton + Malonyl-[acyl-carrier protein] → 9-methyl-3-oxo-decanoyl-ACP + acyl carrier protein + Carbon dioxide  (cytoplasm)
   Genes: g.3587.peg.2238 and g.3587.peg.2579

44. 9-methyl-3-oxo-decanoyl-ACPNADP+ oxidoreductase, EC 1.1.1.100
   9-methyl-3-oxo-decanoyl-ACP + proton + Nicotinamide adenine dinucleotide phosphate - reduced ⇌ 9-methyl-3-hydroxy-decanoyl-ACP + Nicotinamide adenine dinucleotide phosphate  (cytoplasm)
   Genes: g.3587.peg.1559 or g.3587.peg.2120 or g.3587.peg.271

45. 9-methyl-3-hydroxy-decanoyl-ACP hydro-lyase, EC 4.2.1.59
   9-methyl-3-hydroxy-decanoyl-ACP → 9-methyl-trans-dec-2-enoyl-ACP + Water  (cytoplasm)

46. 9-methyl-trans-dec-2-enoyl-ACPNAD+ oxidoreductase (A-specific), EC 1.3.1.9
   9-methyl-trans-dec-2-enoyl-ACP + proton + Nicotinamide adenine dinucleotide - reduced → 9-methyl-decanoyl-ACP + Nicotinamide adenine dinucleotide  (cytoplasm)
   Genes: g.3587.peg.1841

47. 9-methyl-decanoyl-ACPmalonyl-[acyl-carrier-protein] C-acyltransferase (decarboxylating), EC 2.3.1.41
   9-methyl-decanoyl-ACP + proton + Malonyl-[acyl-carrier protein] → 11-methyl-3-oxo-dodecanoyl-ACP + acyl carrier protein + Carbon dioxide  (cytoplasm)
   Genes: g.3587.peg.2579 and g.3587.peg.2238

48. 11-methyl-3-oxo-dodecanoyl-ACPNADP+ oxidoreductase, EC 1.1.1.100
   11-methyl-3-oxo-dodecanoyl-ACP + proton + Nicotinamide adenine dinucleotide phosphate - reduced ⇌ 11-methyl-3-hydroxy-dodecanoyl-ACP + Nicotinamide adenine dinucleotide phosphate  (cytoplasm)
   Genes: g.3587.peg.2120 or g.3587.peg.271 or g.3587.peg.1559

49. 11-methyl-3-hydroxy-dodecanoyl-ACP hydro-lyase, EC 4.2.1.59
   11-methyl-3-hydroxy-dodecanoyl-ACP → 11-methyl-trans-dodec-2-enoyl-ACP + Water  (cytoplasm)

50. 11-methyl-trans-dodec-2-enoyl-ACPNAD+ oxidoreductase (A-specific), EC 1.3.1.9
   11-methyl-trans-dodec-2-enoyl-ACP + proton + Nicotinamide adenine dinucleotide - reduced → 11-methyl-dodecanoyl-ACP + Nicotinamide adenine dinucleotide  (cytoplasm)
   Genes: g.3587.peg.1841

51. 4-methyl-3-oxo-hexanoyl-ACPmalonyl-[acyl-carrier-protein] C-acyltransferase (decarboxylating), EC 2.3.1.41
   2-methylbutanoyl-ACP,2-methylbutyryl-ACP + proton + Malonyl-[acyl-carrier protein] → 4-methyl-3-oxo-hexanoyl-ACP + acyl carrier protein + Carbon dioxide  (cytoplasm)
   Genes: g.3587.peg.2238 and g.3587.peg.2579

52. 4-methyl-3-oxo-hexanoyl-ACPNADP+ oxidoreductase, EC 1.1.1.100
   4-methyl-3-oxo-hexanoyl-ACP + proton + Nicotinamide adenine dinucleotide phosphate - reduced ⇌ 4-methyl-3-hydroxy-hexanoyl-ACP + Nicotinamide adenine dinucleotide phosphate  (cytoplasm)
   Genes: g.3587.peg.2120 or g.3587.peg.271 or g.3587.peg.1559

53. 4-methyl-3-hydroxy-hexanoyl-ACP hydro-lyase, EC 4.2.1.59
   4-methyl-3-hydroxy-hexanoyl-ACP → 4-methyl-trans-hex-2-enoyl-ACP + Water  (cytoplasm)

54. 4-methyl-trans-hex-2-enoyl-ACPNAD+ oxidoreductase (A-specific), EC 1.3.1.9
   4-methyl-trans-hex-2-enoyl-ACP + proton + Nicotinamide adenine dinucleotide - reduced → 4-methyl-hexanoyl-ACP + Nicotinamide adenine dinucleotide  (cytoplasm)
   Genes: g.3587.peg.1841

55. 4-methyl-hexanoyl-ACPmalonyl-[acyl-carrier-protein] C-acyltransferase (decarboxylating), EC 2.3.1.41
   4-methyl-hexanoyl-ACP + proton + Malonyl-[acyl-carrier protein] → 6-methyl-3-oxo-octanoyl-ACP + acyl carrier protein + Carbon dioxide  (cytoplasm)
   Genes: g.3587.peg.2238 and g.3587.peg.2579

56. 6-methyl-3-oxo-octanoyl-ACPNADP+ oxidoreductase, EC 1.1.1.100
   6-methyl-3-oxo-octanoyl-ACP + proton + Nicotinamide adenine dinucleotide phosphate - reduced ⇌ 6-methyl-3-hydroxy-octanoyl-ACP + Nicotinamide adenine dinucleotide phosphate  (cytoplasm)
   Genes: g.3587.peg.1559 or g.3587.peg.2120 or g.3587.peg.271

57. 6-methyl-3-hydroxy-octanoyl-ACP hydro-lyase, EC 4.2.1.59
   6-methyl-3-hydroxy-octanoyl-ACP → 6-methyl-trans-oct-2-enoyl-ACP + Water  (cytoplasm)

58. 6-methyl-trans-oct-2-enoyl-ACPNAD+ oxidoreductase (A-specific), EC 1.3.1.9
   6-methyl-trans-oct-2-enoyl-ACP + proton + Nicotinamide adenine dinucleotide - reduced → 6-methyl-octanoyl-ACP + Nicotinamide adenine dinucleotide  (cytoplasm)
   Genes: g.3587.peg.1841

59. 6-methyl-octanoyl-ACPmalonyl-[acyl-carrier-protein] C-acyltransferase (decarboxylating), EC 2.3.1.41
   6-methyl-octanoyl-ACP + proton + Malonyl-[acyl-carrier protein] → 8-methyl-3-oxo-decanoyl-ACP + acyl carrier protein + Carbon dioxide  (cytoplasm)
   Genes: g.3587.peg.2238 and g.3587.peg.2579

60. 8-methyl-3-oxo-decanoyl-ACPNADP+ oxidoreductase, EC 1.1.1.100
   8-methyl-3-oxo-decanoyl-ACP + proton + Nicotinamide adenine dinucleotide phosphate - reduced ⇌ 8-methyl-3-hydroxy-decanoyl-ACP + Nicotinamide adenine dinucleotide phosphate  (cytoplasm)
   Genes: g.3587.peg.1559 or g.3587.peg.2120 or g.3587.peg.271

61. 8-methyl-3-hydroxy-decanoyl-ACP hydro-lyase, EC 4.2.1.59
   8-methyl-3-hydroxy-decanoyl-ACP → 8-methyl-trans-dec-2-enoyl-ACP + Water  (cytoplasm)

62. 8-methyl-trans-dec-2-enoyl-ACPNAD+ oxidoreductase (A-specific), EC 1.3.1.9
   8-methyl-trans-dec-2-enoyl-ACP + proton + Nicotinamide adenine dinucleotide - reduced → 8-methyl-decanoyl-ACP + Nicotinamide adenine dinucleotide  (cytoplasm)
   Genes: g.3587.peg.1841

63. 8-methyl-decanoyl-ACPmalonyl-[acyl-carrier-protein] C-acyltransferase (decarboxylating), EC 2.3.1.41
   8-methyl-decanoyl-ACP + proton + Malonyl-[acyl-carrier protein] → 10-methyl-3-oxo-dodecanoyl-ACP + acyl carrier protein + Carbon dioxide  (cytoplasm)
   Genes: g.3587.peg.2238 and g.3587.peg.2579

64. 10-methyl-3-oxo-dodecanoyl-ACPNADP+ oxidoreductase, EC 1.1.1.100
   10-methyl-3-oxo-dodecanoyl-ACP + proton + Nicotinamide adenine dinucleotide phosphate - reduced ⇌ 10-methyl-3-hydroxy-dodecanoyl-ACP + Nicotinamide adenine dinucleotide phosphate  (cytoplasm)
   Genes: g.3587.peg.1559 or g.3587.peg.2120 or g.3587.peg.271

65. 10-methyl-3-hydroxy-dodecanoyl-ACP hydro-lyase, EC 4.2.1.59
   10-methyl-3-hydroxy-dodecanoyl-ACP → 10-methyl-trans-dodec-2-enoyl-ACP + Water  (cytoplasm)

66. 10-methyl-trans-dodec-2-enoyl-ACPNAD+ oxidoreductase (A-specific), EC 1.3.1.9
   10-methyl-trans-dodec-2-enoyl-ACP + proton + Nicotinamide adenine dinucleotide - reduced → 10-methyl-dodecanoyl-ACP + Nicotinamide adenine dinucleotide  (cytoplasm)
   Genes: g.3587.peg.1841

67. 4-methyl-pentanoyl-ACPmalonyl-[acyl-carrier-protein] C-acyltransferase (decarboxylating), EC 2.3.1.41
   4-methyl-pentanoyl-ACP + proton + Malonyl-[acyl-carrier protein] → 6-methyl-3-oxo-heptanoyl-ACP + acyl carrier protein + Carbon dioxide  (cytoplasm)
   Genes: g.3587.peg.2238 and g.3587.peg.2579

68. 6-methyl-3-oxo-heptanoyl-ACPNADP+ oxidoreductase, EC 1.1.1.100
   6-methyl-3-oxo-heptanoyl-ACP + proton + Nicotinamide adenine dinucleotide phosphate - reduced ⇌ 6-methyl-3-hydroxy-heptanoyl-ACP + Nicotinamide adenine dinucleotide phosphate  (cytoplasm)
   Genes: g.3587.peg.2120 or g.3587.peg.271 or g.3587.peg.1559

69. 3-oxoacyl-[acyl-carrier-protein] synthase (n-C6:0), EC 2.3.1.41
   Butyryl-ACP (n-C4:0ACP) + proton + Malonyl-[acyl-carrier protein] → 3-Oxohexanoyl-[acyl-carrier protein] + acyl carrier protein + Carbon dioxide  (cytoplasm)
   Genes: (g.3587.peg.2238 and g.3587.peg.2579) or g.3587.peg.1011

70. 3-oxoacyl-[acyl-carrier-protein] reductase (n-C6:0), EC 1.1.1.100
   3-Oxohexanoyl-[acyl-carrier protein] + proton + Nicotinamide adenine dinucleotide phosphate - reduced ⇌ (R)-3-Hydroxyhexanoyl-[acyl-carrier protein] + Nicotinamide adenine dinucleotide phosphate  (cytoplasm)
   Genes: g.3587.peg.271 or g.3587.peg.2120 or g.3587.peg.1559

71. 6-methyl-heptanoyl-ACPmalonyl-[acyl-carrier-protein] C-acyltransferase (decarboxylating), EC 2.3.1.41
   6-methyl-heptanoyl-ACP + proton + Malonyl-[acyl-carrier protein] → 8-methyl-3-oxo-nonanoyl-ACP + acyl carrier protein + Carbon dioxide  (cytoplasm)
   Genes: g.3587.peg.2238 and g.3587.peg.2579

72. 8-methyl-3-oxo-nonanoyl-ACPNADP+ oxidoreductase, EC 1.1.1.100
   8-methyl-3-oxo-nonanoyl-ACP + proton + Nicotinamide adenine dinucleotide phosphate - reduced ⇌ 8-methyl-3-hydroxy-nonanoyl-ACP + Nicotinamide adenine dinucleotide phosphate  (cytoplasm)
   Genes: g.3587.peg.1559 or g.3587.peg.271 or g.3587.peg.2120

73. 3-oxoacyl-[acyl-carrier-protein] synthase (n-C8:0), EC 2.3.1.41
   proton + Hexanoyl-ACP (n-C6:0ACP) + Malonyl-[acyl-carrier protein] → 3-Oxooctanoyl-[acyl-carrier protein] + acyl carrier protein + Carbon dioxide  (cytoplasm)
   Genes: (g.3587.peg.2238 and g.3587.peg.2579) or g.3587.peg.1011

74. 3-oxoacyl-[acyl-carrier-protein] reductase (n-C8:0), EC 1.1.1.100
   3-Oxooctanoyl-[acyl-carrier protein] + proton + Nicotinamide adenine dinucleotide phosphate - reduced ⇌ (R)-3-Hydroxyoctanoyl-[acyl-carrier protein] + Nicotinamide adenine dinucleotide phosphate  (cytoplasm)
   Genes: g.3587.peg.271 or g.3587.peg.2120 or g.3587.peg.1559

75. 8-methyl-nonanoyl-ACPmalonyl-[acyl-carrier-protein] C-acyltransferase (decarboxylating), EC 2.3.1.41
   8-methyl-nonanoyl-ACP + proton + Malonyl-[acyl-carrier protein] → 10-methyl-3-oxo-undecanoyl-ACP + acyl carrier protein + Carbon dioxide  (cytoplasm)
   Genes: g.3587.peg.2579 and g.3587.peg.2238

76. 10-methyl-3-oxo-undecanoyl-ACPNADP+ oxidoreductase, EC 1.1.1.100
   10-methyl-3-oxo-undecanoyl-ACP + proton + Nicotinamide adenine dinucleotide phosphate - reduced ⇌ 10-methyl-3-hydroxy-undecanoyl-ACP + Nicotinamide adenine dinucleotide phosphate  (cytoplasm)
   Genes: g.3587.peg.271 or g.3587.peg.2120 or g.3587.peg.1559

77. beta-ketoacyl-ACP synthase, EC 2.3.1.41
   Acetyl-ACP + proton + Malonyl-[acyl-carrier protein] → acyl carrier protein + Acetoacetyl-ACP + Carbon dioxide  (cytoplasm)
   Genes: (g.3587.peg.2238 and g.3587.peg.2579) or g.3587.peg.1011

78. 3-oxoacyl-[acyl-carrier-protein] reductase (n-C4:0), EC 1.1.1.100
   Acetoacetyl-ACP + proton + Nicotinamide adenine dinucleotide phosphate - reduced ⇌ (3R)-3-Hydroxyacyl-[acyl-carrier protein] + Nicotinamide adenine dinucleotide phosphate  (cytoplasm)
   Genes: g.3587.peg.1559 or g.3587.peg.2120 or g.3587.peg.271

79. 10-methyl-trans-undec-2-enoyl-ACPNAD+ oxidoreductase (A-specific), EC 1.3.1.9
   10-methyl-trans-undec-2-enoyl-ACP + proton + Nicotinamide adenine dinucleotide - reduced → 10-methyl-undecanoyl-ACP + Nicotinamide adenine dinucleotide  (cytoplasm)
   Genes: g.3587.peg.1841

80. enoyl-[acyl-carrier-protein] reductase (NADH) (n-C12:0), EC 1.3.1.9
   proton + Nicotinamide adenine dinucleotide - reduced + trans-Dodec-2-enoyl-[acyl-carrier protein] → Dodecanoyl-ACP (n-C12:0ACP) + Nicotinamide adenine dinucleotide  (cytoplasm)
   Genes: g.3587.peg.1841

81. enoyl-[acyl-carrier-protein] reductase (NADH) (n-C12:1), EC 1.3.1.9
   proton + Nicotinamide adenine dinucleotide - reduced + trans-3-cis-5-dodecenoyl-[acyl-carrier protein] → cis-dodec-5-enoyl-[acyl-carrier protein] (n-C12:1) + Nicotinamide adenine dinucleotide  (cytoplasm)

82. 12-methyl-trans-tridec-2-enoyl-ACPNAD+ oxidoreductase (A-specific), EC 1.3.1.9
   12-methyl-trans-tridec-2-enoyl-ACP + proton + Nicotinamide adenine dinucleotide - reduced → 12-methyl-tridecanoyl-ACP + Nicotinamide adenine dinucleotide  (cytoplasm)
   Genes: g.3587.peg.1841

83. enoyl-[acyl-carrier-protein] reductase (NADH) (n-C14:0), EC 1.3.1.9
   proton + Nicotinamide adenine dinucleotide - reduced + trans-Tetradec-2-enoyl-[acyl-carrier protein] → Myristoyl-ACP (n-C14:0ACP) + Nicotinamide adenine dinucleotide  (cytoplasm)
   Genes: g.3587.peg.1841

84. 14-methyl-trans-pentadec-2-enoyl-ACPNAD+ oxidoreductase (A-specific), EC 1.3.1.9
   14-methyl-trans-pentadec-2-enoyl-ACP + proton + Nicotinamide adenine dinucleotide - reduced → 14-methyl-pentadecanoyl-ACP + Nicotinamide adenine dinucleotide  (cytoplasm)
   Genes: g.3587.peg.1841

85. enoyl-[acyl-carrier-protein] reductase (NADH) (n-C16:0), EC 1.3.1.9
   proton + Nicotinamide adenine dinucleotide - reduced + trans-Hexadec-2-enoyl-[acyl-carrier protein] → Nicotinamide adenine dinucleotide + Palmitoyl-ACP (n-C16:0ACP)  (cytoplasm)
   Genes: g.3587.peg.1841

86. enoyl-[acyl-carrier-protein] reductase (NADH) (n-C18:0), EC 1.3.1.9
   proton + Nicotinamide adenine dinucleotide - reduced + trans-octadec-2-enoyl-[acyl-carrier protein] → Nicotinamide adenine dinucleotide + Octadecanoyl-ACP (n-C18:0ACP)  (cytoplasm)
   Genes: g.3587.peg.1841

87. enoyl-[acyl-carrier-protein] reductase (NADH) (n-C4:0), EC 1.3.1.9
   But-2-enoyl-[acyl-carrier protein] + proton + Nicotinamide adenine dinucleotide - reduced → Butyryl-ACP (n-C4:0ACP) + Nicotinamide adenine dinucleotide  (cytoplasm)
   Genes: g.3587.peg.1841

88. 4-methyl-trans-pent-2-enoyl-ACPNAD+ oxidoreductase (A-specific), EC 1.3.1.9
   4-methyl-trans-pent-2-enoyl-ACP + proton + Nicotinamide adenine dinucleotide - reduced → 4-methyl-pentanoyl-ACP + Nicotinamide adenine dinucleotide  (cytoplasm)
   Genes: g.3587.peg.1841

89. enoyl-[acyl-carrier-protein] reductase (NADH) (n-C6:0), EC 1.3.1.9
   proton + Nicotinamide adenine dinucleotide - reduced + trans-Hex-2-enoyl-[acyl-carrier protein] → Hexanoyl-ACP (n-C6:0ACP) + Nicotinamide adenine dinucleotide  (cytoplasm)
   Genes: g.3587.peg.1841

90. 6-methyl-trans-hept-2-enoyl-ACPNAD+ oxidoreductase (A-specific), EC 1.3.1.9
   6-methyl-trans-hept-2-enoyl-ACP + proton + Nicotinamide adenine dinucleotide - reduced → 6-methyl-heptanoyl-ACP + Nicotinamide adenine dinucleotide  (cytoplasm)
   Genes: g.3587.peg.1841

91. enoyl-[acyl-carrier-protein] reductase (NADH) (n-C8:0), EC 1.3.1.9
   proton + Nicotinamide adenine dinucleotide - reduced + trans-Oct-2-enoyl-[acyl-carrier protein] → Nicotinamide adenine dinucleotide + Octanoyl-ACP (n-C8:0ACP)  (cytoplasm)
   Genes: g.3587.peg.1841

92. 8-methyl-trans-non-2-enoyl-ACPNAD+ oxidoreductase (A-specific), EC 1.3.1.9
   8-methyl-trans-non-2-enoyl-ACP + proton + Nicotinamide adenine dinucleotide - reduced → 8-methyl-nonanoyl-ACP + Nicotinamide adenine dinucleotide  (cytoplasm)
   Genes: g.3587.peg.1841

93. 3-hydroxyacyl-CoA dehydratase (3-hydroxybutanoyl-CoA), EC 4.2.1.17
   (S)-3-hydroxybutanoyl-CoA(4-) ⇌ crotonoyl-CoA(4-) + Water  (cytoplasm)
   Genes: g.3587.peg.807

94. 3-hydroxyacyl-CoA dehydratase (3-hydroxyisobutyryl-CoA), EC 4.2.1.17
   2-Methylprop-2-enoyl-CoA + Water → (S)-3-Hydroxyisobutyryl-CoA  (cytoplasm)
   Genes: g.3587.peg.807

95. 3-hydroxyacyl-CoA dehydratase (3-hydroxyoctanoyl-CoA), EC 4.2.1.17
   (S)-3-Hydroxyoctanoyl-CoA ⇌ Water + trans-Oct-2-enoyl-CoA  (cytoplasm)
   Genes: g.3587.peg.807

96. 3-hydroxyacyl-CoA dehydratase (3-hydroxydecanoyl-CoA), EC 4.2.1.17
   (S)-3-Hydroxydecanoyl-CoA ⇌ trans-Dec-2-enoyl-CoA + Water  (cytoplasm)
   Genes: g.3587.peg.807

97. 3-hydroxyacyl-CoA dehydratase (3-hydroxydodecanoyl-CoA), EC 4.2.1.17
   (S)-3-Hydroxydodecanoyl-CoA ⇌ trans-Dodec-2-enoyl-CoA + Water  (cytoplasm)
   Genes: g.3587.peg.807

98. 3-hydroxyacyl-CoA dehydratase (3-hydroxytetradecanoyl-CoA), EC 4.2.1.17
   (S)-3-Hydroxytetradecanoyl-CoA ⇌ Water + trans-Tetradec-2-enoyl-CoA  (cytoplasm)
   Genes: g.3587.peg.807

99. 3-hydroxyacyl-CoA dehydratase (3-hydroxyhexadecanoyl-CoA), EC 4.2.1.17
   (S)-3-Hydroxyhexadecanoyl-CoA ⇌ Water + trans-Hexadec-2-enoyl-CoA  (cytoplasm)
   Genes: g.3587.peg.807

100. 2-Methylprop-2-enoyl-CoA (2-Methylbut-2-enoyl-CoA), EC 4.2.1.17
   2-methylcrotonoyl-CoA(4-) + Water ⇌ (2S,3S)-3-hydroxy-2-methylbutanoyl-CoA(4-)  (cytoplasm)
   Genes: g.3587.peg.807

101. fatty-acid--CoA ligase (tetradecanoate)
   ATP + Coenzyme A + tetradecanoate (n-C14:0) ⇌ AMP + Diphosphate + Tetradecanoyl-CoA (n-C14:0CoA)  (cytoplasm)
   Genes: g.3587.peg.1327 or g.3587.peg.1045 or g.3587.peg.1007

102. C160 Fatty Acid Activation, EC 6.2.1.3
   ATP + Coenzyme A + Hexadecanoate (n-C16:0) → AMP + Palmitoyl-CoA (n-C16:0CoA) + Diphosphate  (cytoplasm)
   Genes: g.3587.peg.1007 or g.3587.peg.1045 or g.3587.peg.1327

103. Fatty-Acid- Coenzyme A Ligase (Hexadecenoate)
   ATP + Coenzyme A + Hexadecenoate (n-C16:1) ⇌ AMP + Hexadecenoyl-CoA (n-C16:1CoA) + Diphosphate  (cytoplasm)
   Genes: g.3587.peg.1007 or g.3587.peg.1045 or g.3587.peg.1327

104. C180 Fatty Acid Activation, EC 6.2.1.3
   ATP + Coenzyme A + octadecanoate (n-C18:0) → AMP + Diphosphate + Stearoyl-CoA (n-C18:0CoA)  (cytoplasm)
   Genes: g.3587.peg.1045 or g.3587.peg.1327 or g.3587.peg.1007

105. C181 Fatty Acid Activation, EC 6.2.1.3
   ATP + Coenzyme A + octadecenoate (n-C18:1) → AMP + Octadecenoyl-CoA (n-C18:1CoA) + Diphosphate  (cytoplasm)
   Genes: g.3587.peg.1007 or g.3587.peg.1327 or g.3587.peg.1045

106. fatty-acid--CoA ligase (ANTEISO15), EC 6.2.1.3
   ATP + Coenzyme A + Fatty acid (Anteiso-C15:0) ⇌ fa4coa,Anteiso-C15:0 CoA Anteisopentadecanoyl-CoA + AMP + Diphosphate  (cytoplasm)
   Genes: g.3587.peg.1007 or g.3587.peg.1327 or g.3587.peg.1045

107. fatty-acid--CoA ligase (ANTEISO17), EC 6.2.1.3
   ATP + Coenzyme A + Fatty acid (Anteiso-C17:0) ⇌ fa12coa,Anteiso-C17:0 CoA Anteisoheptadecanoyl-CoA + AMP + Diphosphate  (cytoplasm)
   Genes: g.3587.peg.1045 or g.3587.peg.1327 or g.3587.peg.1007

108. fatty-acid--CoA ligase (ISO14), EC 6.2.1.3
   ATP + Coenzyme A + Fatty acid (Iso-C14:0) ⇌ AMP + fa1coa,Iso-C14:0 CoA Isotetradecanoyl-CoA + Diphosphate  (cytoplasm)
   Genes: g.3587.peg.1045 or g.3587.peg.1327 or g.3587.peg.1007

109. fatty-acid--CoA ligase (ISO15), EC 6.2.1.3
   ATP + Coenzyme A + Fatty acid (Iso-C15:0) ⇌ AMP + fa3coa,Iso-C15:0 CoA Isopentadecanoyl-CoA + Diphosphate  (cytoplasm)
   Genes: g.3587.peg.1007 or g.3587.peg.1045 or g.3587.peg.1327

110. fatty-acid--CoA ligase (ISO16), EC 6.2.1.3
   ATP + Coenzyme A + Fatty acid (iso-C16:0) ⇌ AMP + fa6coa,Iso-C16:0 CoA Isohexadecanoyl-CoA + Diphosphate  (cytoplasm)
   Genes: g.3587.peg.1007 or g.3587.peg.1045 or g.3587.peg.1327

111. fatty-acid--CoA ligase (ISO17), EC 6.2.1.3
   ATP + Coenzyme A + Fatty acid (Iso-C17:0) ⇌ AMP + fa11coa, Iso-C17:0 CoA Isoheptadecanoyl-CoA + Diphosphate  (cytoplasm)
   Genes: g.3587.peg.1045 or g.3587.peg.1327 or g.3587.peg.1007